Organism: Leptospira hartskeerlii. Proteins placed by automatic annotation (unreviewed entries).

Other members. Genes: CH357_06875 (A0A2M9XEV4)

Pathway: GMP biosynthesis (purine metabolism) in Leptospira hartskeerlii.
